L-arginine biosynthesis in Hydnomerulius pinastri MD-312

Class: Amino-acid biosynthesis. Proteins placed by automatic annotation (unreviewed entries).

Sub-pathway: N(2)-acetyl-L-ornithine from L-glutamate
Step 1 of 4: amino-acid N-acetyltransferase (EC 2.3.1.1); glutamate N-acetyltransferase (EC 2.3.1.35). Genes: HYDPIDRAFT_118827 (A0A0C9VN33)
  L-glutamate + acetyl-CoA = N-acetyl-L-glutamate + CoA + H(+) [RHEA:24292]
  N(2)-acetyl-L-ornithine + L-glutamate = N-acetyl-L-glutamate + L-ornithine [RHEA:15349]
Step 2 of 4: acetylglutamate kinase (EC 2.7.2.8). Genes: HYDPIDRAFT_91128 (A0A0C9WF79)
  N-acetyl-L-glutamate + ATP = N-acetyl-L-glutamyl 5-phosphate + ADP [RHEA:14629]

Not placed at a step:
Other members. Genes: HYDPIDRAFT_181523 (A0A0C9WGC8)
